Aminoacyl-tRNA biosynthesis - Thermocrinis albus
KEGG pathway tal00970
Organism: Thermocrinis albus (Prokaryotes > Bacteria > Aquificota > Thermocrinis)
Projected from a reference pathway through KEGG orthologs, so not all of it need apply to this organism.
Class: Genetic Information Processing > Translation

[Reactions]
  L-Tyrosine => L-Tyrosyl-tRNA(Tyr). ATP + L-Tyrosine + tRNA(Tyr) <=> AMP + Diphosphate + L-Tyrosyl-tRNA(Tyr) (R02918, EC 6.1.1.1). Catalysed by tyrosyl-tRNA synthetase: Thal_0149.
  L-Alanine => L-Alanyl-tRNA. ATP + L-Alanine + tRNA(Ala) <=> AMP + Diphosphate + L-Alanyl-tRNA (R03038, EC 6.1.1.7). Catalysed by alanyl-tRNA synthetase: Thal_1546.
  L-Arginine => L-Arginyl-tRNA(Arg). ATP + L-Arginine + tRNA(Arg) <=> AMP + Diphosphate + L-Arginyl-tRNA(Arg) (R03646, EC 6.1.1.19). Catalysed by arginyl-tRNA synthetase: Thal_0300.
  L-Asparaginyl-tRNA(Asn) => L-Aspartyl-tRNA(Asn). L-Asparaginyl-tRNA(Asn) + L-Glutamate + Orthophosphate + ADP <=> L-Aspartyl-tRNA(Asn) + L-Glutamine + ATP + H2O (R04212, EC 6.3.5.6). Catalysed by aspartyl-tRNA(Asn)/glutamyl-tRNA(Gln) amidotransferase subunit A: Thal_0458; aspartyl-tRNA(Asn)/glutamyl-tRNA(Gln) amidotransferase subunit B: Thal_0563; aspartyl-tRNA(Asn)/glutamyl-tRNA(Gln) amidotransferase subunit C: Thal_0889.
  L-Cysteine => L-Cysteinyl-tRNA(Cys). ATP + L-Cysteine + tRNA(Cys) <=> AMP + Diphosphate + L-Cysteinyl-tRNA(Cys) (R03650, EC 6.1.1.16). Catalysed by cysteinyl-tRNA synthetase: Thal_0343.
  L-Glutamate => L-Glutamyl-tRNA(Gln). ATP + L-Glutamate + tRNA(Gln) <=> AMP + Diphosphate + L-Glutamyl-tRNA(Gln) (R03651, EC 6.1.1.24). Catalysed by nondiscriminating glutamyl-tRNA synthetase: Thal_1536.
  Glutaminyl-tRNA => L-Glutamyl-tRNA(Gln). Glutaminyl-tRNA + L-Glutamate + Orthophosphate + ADP <=> L-Glutamyl-tRNA(Gln) + L-Glutamine + ATP + H2O (R03905, EC 6.3.5.7). Catalysed by aspartyl-tRNA(Asn)/glutamyl-tRNA(Gln) amidotransferase subunit A: Thal_0458; aspartyl-tRNA(Asn)/glutamyl-tRNA(Gln) amidotransferase subunit B: Thal_0563; aspartyl-tRNA(Asn)/glutamyl-tRNA(Gln) amidotransferase subunit C: Thal_0889.
  Glycine => Glycyl-tRNA(Gly). ATP + Glycine + tRNA(Gly) <=> AMP + Diphosphate + Glycyl-tRNA(Gly) (R03654, EC 6.1.1.14). Catalysed by glycyl-tRNA synthetase alpha chain: Thal_1564; glycyl-tRNA synthetase beta chain: Thal_0050.
  L-Histidine => L-Histidyl-tRNA(His). ATP + L-Histidine + tRNA(His) <=> AMP + Diphosphate + L-Histidyl-tRNA(His) (R03655, EC 6.1.1.21). Catalysed by histidyl-tRNA synthetase: Thal_0491.
  L-Isoleucine => L-Isoleucyl-tRNA(Ile). ATP + L-Isoleucine + tRNA(Ile) <=> AMP + Diphosphate + L-Isoleucyl-tRNA(Ile) (R03656, EC 6.1.1.5). Catalysed by isoleucyl-tRNA synthetase: Thal_1080.
  L-Leucine => L-Leucyl-tRNA. ATP + L-Leucine + tRNA(Leu) <=> AMP + Diphosphate + L-Leucyl-tRNA (R03657, EC 6.1.1.4). Catalysed by leucyl-tRNA synthetase: Thal_0108, Thal_0669.
  L-Lysine => L-Lysyl-tRNA. ATP + L-Lysine + tRNA(Lys) <=> AMP + Diphosphate + L-Lysyl-tRNA (R03658, EC 6.1.1.6). Catalysed by lysyl-tRNA synthetase, class II: Thal_0390.
  L-Methionine => L-Methionyl-tRNA. ATP + L-Methionine + tRNA(Met) <=> AMP + Diphosphate + L-Methionyl-tRNA (R03659, EC 6.1.1.10). Catalysed by methionyl-tRNA synthetase: Thal_0199.
  L-Methionyl-tRNA + 10-Formyltetrahydrofolate <=> Tetrahydrofolate + N-Formylmethionyl-tRNA (R03940, EC 2.1.2.9). Catalysed by methionyl-tRNA formyltransferase: Thal_0871.
  L-Phenylalanine => L-Phenylalanyl-tRNA(Phe). ATP + L-Phenylalanine + tRNA(Phe) <=> AMP + Diphosphate + L-Phenylalanyl-tRNA(Phe) (R03660, EC 6.1.1.20). Catalysed by phenylalanyl-tRNA synthetase alpha chain: Thal_1551; phenylalanyl-tRNA synthetase beta chain: Thal_0220.
  L-Proline => L-Prolyl-tRNA(Pro). ATP + L-Proline + tRNA(Pro) <=> AMP + Diphosphate + L-Prolyl-tRNA(Pro) (R03661, EC 6.1.1.15). Catalysed by prolyl-tRNA synthetase: Thal_1035.
  L-Serine => L-Seryl-tRNA(Ser). ATP + L-Serine + tRNA(Ser) <=> AMP + Diphosphate + L-Seryl-tRNA(Ser) (R03662, EC 6.1.1.11). Catalysed by seryl-tRNA synthetase: Thal_1264.
  L-Threonine => L-Threonyl-tRNA(Thr). ATP + L-Threonine + tRNA(Thr) <=> AMP + Diphosphate + L-Threonyl-tRNA(Thr) (R03663, EC 6.1.1.3). Catalysed by threonyl-tRNA synthetase: Thal_0966.
  L-Tryptophan => L-Tryptophanyl-tRNA(Trp). ATP + L-Tryptophan + tRNA(Trp) <=> AMP + Diphosphate + L-Tryptophanyl-tRNA(Trp) (R03664, EC 6.1.1.2). Catalysed by tryptophanyl-tRNA synthetase: Thal_0933.
  L-Valine => L-Valyl-tRNA(Val). ATP + L-Valine + tRNA(Val) <=> AMP + Diphosphate + L-Valyl-tRNA(Val) (R03665, EC 6.1.1.9). Catalysed by valyl-tRNA synthetase: Thal_1038.
  L-Aspartate => L-Aspartyl-tRNA(Asp). tRNA(Asp) + L-Aspartate + ATP <=> L-Aspartyl-tRNA(Asp) + Diphosphate + AMP (R05577, EC 6.1.1.12). Catalysed by aspartyl-tRNA synthetase: Thal_1263.
  L-Glutamate => L-Glutamyl-tRNA(Glu). tRNA(Glu) + L-Glutamate + ATP <=> L-Glutamyl-tRNA(Glu) + Diphosphate + AMP (R05578, EC 6.1.1.24). Catalysed by nondiscriminating glutamyl-tRNA synthetase: Thal_1536.
  L-Serine => L-Seryl-tRNA(Sec). ATP + L-Serine + tRNA(Sec) <=> AMP + Diphosphate + L-Seryl-tRNA(Sec) (R08218, EC 6.1.1.11). Catalysed by seryl-tRNA synthetase: Thal_1264.
  L-Seryl-tRNA(Sec) => L-Selenocysteinyl-tRNA(Sec). L-Seryl-tRNA(Sec) + Selenophosphoric acid <=> L-Selenocysteinyl-tRNA(Sec) + Orthophosphate (R08219, EC 2.9.1.1). Catalysed by L-seryl-tRNA(Ser) seleniumtransferase: Thal_0730.

[Other genes on the map]
  Thal_R0004: tRNA-Ala [K14218]
  Thal_R0019: tRNA-Ala [K14218]
  Thal_R0031: tRNA-Ala [K14218]
  Thal_R0005: tRNA-Arg [K14219]
  Thal_R0013: tRNA-Arg [K14219]
  Thal_R0023: tRNA-Arg [K14219]
  Thal_R0044: tRNA-Arg [K14219]
  Thal_R0040: tRNA-Asn [K14220]
  Thal_R0037: tRNA-Asp [K14221]
  Thal_R0047: tRNA-Cys [K14222]
  Thal_R0006: tRNA-Gln [K14223]
  Thal_R0043: tRNA-Glu [K14224]
  Thal_R0016: tRNA-Gly [K14225]
  Thal_R0038: tRNA-Gly [K14225]
  Thal_R0048: tRNA-Gly [K14225]
  Thal_R0036: tRNA-His [K14226]
  Thal_R0032: tRNA-Ile [K14227]
  Thal_R0009: tRNA-Leu [K14228]
  Thal_R0010: tRNA-Leu [K14228]
  Thal_R0011: tRNA-Leu [K14228]
  Thal_R0012: tRNA-Leu [K14228]
  Thal_R0025: tRNA-Leu [K14228]
  Thal_R0002: tRNA-Lys [K14229]
  Thal_R0042: tRNA-Lys [K14229]
  Thal_R0007: tRNA-Met [K14230]
  Thal_R0035: tRNA-Met [K14230]
  Thal_R0039: tRNA-Met [K14230]
  Thal_R0049: tRNA-Phe [K14231]
  Thal_R0020: tRNA-Pro [K14232]
  Thal_R0024: tRNA-Pro [K14232]
  Thal_R0045: tRNA-Pro [K14232]
  Thal_R0001: tRNA-Ser [K14233]
  Thal_R0021: tRNA-Ser [K14233]
  Thal_R0026: tRNA-Ser [K14233]
  Thal_R0027: tRNA-Ser [K14233]
  Thal_R0015: tRNA-Thr [K14234]
  Thal_R0018: tRNA-Thr [K14234]
  Thal_R0022: tRNA-Thr [K14234]
  Thal_R0014: tRNA-Trp [K14235]
  Thal_R0017: tRNA-Tyr [K14236]
  Thal_R0008: tRNA-Val [K14237]
  Thal_R0028: tRNA-Val [K14237]
  Thal_R0046: tRNA-Val [K14237]
  Thal_R0034: tRNA-Sec [K14238]
